Pathway: Methane metabolism - Dolosigranulum pigrum
KEGG pathway dpm00680
Organism: Dolosigranulum pigrum (Prokaryotes > Bacteria > Bacilli > Dolosigranulum)
Derived from the reference map by orthology, which does not show that the pathway is active here.
Class: Metabolism > Energy metabolism

Methane is metabolized principally by methanotrophs and methanogens in the global carbon cycle. Methanotrophs consume methane as the only source of carbon, while methanogens produce methane as a metabolic byproduct. Methylotrophs, which are microorganisms that can obtain energy for growth by oxidizing one-carbon compounds, such as methanol and methane, are situated between methanotrophs and methanogens. Methanogens can obtain energy for growth by converting a limited number of substrates to methane under anaerobic conditions. Three types of methanogenic pathways are known: CO2 to methane, methanol to methane, and acetate to methane. Methanogens use 2-mercaptoethanesulfonate (CoM; coenzyme M) as the terminal methyl carrier in methanogenesis and have four enzymes for CoM biosynthesis. Coenzyme B-Coenzyme M heterodisulfide reductase (Hdr), requiring for the final reaction steps of methanogenic pathway, is divided into two types: cytoplasmic HdrABC in most methanogens and membrane-bound HdrED in Methanosarcina species. In methanotrophs and methyltrophs methane is oxidized to form formaldehyde, which is at the diverging point for further oxidation to CO2 for energy source and assimilation for biosynthesis. There are three pathways that convert formaldehyde to C2 or C3 compounds: serine pathway, ribulose monophosphate pathway, and xylulose monophosphate pathway. The first two pathways are found in prokaryotes and the third is found in yeast. As a special case of methylotrophs, various amines can be used as carbon sources in trimethylamine metabolism.

Reactions
  Glycine => L-Serine. 5,10-Methylenetetrahydrofolate + Glycine + H2O <=> Tetrahydrofolate + L-Serine (R00945, EC 2.1.2.1). Catalysed by glycine hydroxymethyltransferase: FNV33_05730.
  2-Phospho-D-glycerate <=> Phosphoenolpyruvate. 2-Phospho-D-glycerate <=> Phosphoenolpyruvate + H2O (R00658, EC 4.2.1.11). Catalysed by enolase 1/2/3: FNV33_03320.
  Acetate <=> Acetyl phosphate. ATP + Acetate <=> ADP + Acetyl phosphate (R00315, EC 2.7.2.1). Catalysed by acetate kinase: FNV33_07290.
  Acetyl phosphate <=> Acetyl-CoA. Acetyl-CoA + Orthophosphate <=> CoA + Acetyl phosphate (R00230, EC 2.3.1.8). Catalysed by phosphate acetyltransferase: pta (FNV33_08395).
  D-Fructose 6-phosphate => D-Fructose 1,6-bisphosphate. ATP + D-Fructose 6-phosphate <=> ADP + D-Fructose 1,6-bisphosphate (R00756, EC 2.7.1.11). Catalysed by 6-phosphofructokinase 1: pfkA (FNV33_06270).
  Methanol => Formaldehyde. Methanol + 2 Ferricytochrome cL <=> Formaldehyde + 2 Ferrocytochrome cL + 2 H+ (R01146, EC 1.1.2.7). Catalysed by methanol dehydrogenase (cytochrome c) subunit 2: FNV33_07280.
  L-Serine => 5,10-Methylenetetrahydromethanopterin. L-Serine + 5,6,7,8-Tetrahydromethanopterin <=> 5,10-Methylenetetrahydromethanopterin + Glycine + H2O (R09099, EC 2.1.2.1). Catalysed by glycine hydroxymethyltransferase: FNV33_05730.
  2-Phospho-D-glycerate <=> 3-Phospho-D-glycerate (R01518, EC 5.4.2.12). Catalysed by 2,3-bisphosphoglycerate-independent phosphoglycerate mutase: FNV33_03315.
